Cellular respiration > oxidative phosphorylation > cytochrome c reductase complex > component cytochrome c1
Citrus clementina, MapMan bin assignment (PLAZA 5.0)

Identifier: 2.4.3.2
Parent bin: Cellular respiration > oxidative phosphorylation > cytochrome c reductase complex

Genes assigned to this bin (2):
- LOC18036758 (cytochrome c1-2, heme protein, mitochondrial)
- LOC18047117 (cytochrome c1-2, heme protein, mitochondrial)
